A KEGG organism pathway
Organism: Enoplosus armatus (old wife) (Eukaryotes > Animals > Fishes > other Teleostei)
Derived from the reference map by orthology, which does not show that the pathway is active here.
Only part of this genome's gene assignments is listed here.

Reactions
* 2-Aminoethylphosphonate => CMP-2-aminoethylphosphonate. CTP + 2-Aminoethylphosphonate <=> Diphosphate + CMP-2-aminoethylphosphonate (R04247, EC 2.7.7.14). Catalysed by ethanolamine-phosphate cytidylyltransferase: pcyt2 (139297579), 139300432.
* CMP-2-aminoethylphosphonate => Diacylglyceryl-2-aminoethylphosphonate. CMP-2-aminoethylphosphonate + 1,2-Diacyl-sn-glycerol <=> CMP + Diacylglyceryl-2-aminoethylphosphonate (R04920, EC 2.7.8.1). Catalysed by ethanolaminephosphotransferase: selenoi (139302241); choline/ethanolamine phosphotransferase: cept1b (139282638).
* N-Trimethyl-2-aminoethylphosphonate => CMP-N-trimethyl-2-aminoethylphosphonate. CTP + N-Trimethyl-2-aminoethylphosphonate <=> Diphosphate + CMP-N-trimethyl-2-aminoethylphosphonate (R02590, EC 2.7.7.15). Catalysed by choline-phosphate cytidylyltransferase: 139295236, pcyt1aa (139296780), 139304340.
* CMP-N-trimethyl-2-aminoethylphosphonate => Diacylglyceryl-N-trimethyl-2-aminoethylphosphonate. CMP-N-trimethyl-2-aminoethylphosphonate + 1,2-Diacyl-sn-glycerol <=> CMP + Diacylglyceryl-N-trimethyl-2-aminoethylphosphonate (R04922, EC 2.7.8.2). Catalysed by choline/ethanolamine phosphotransferase: cept1b.

The pathway described above: Phosphonate and phosphinate metabolism - Enoplosus armatus (old wife)
KEGG pathway earm00440
Class: Metabolism > Metabolism of other amino acids
